Pathway: Amino sugar and nucleotide sugar metabolism - Flagellimonas lutaonensis
KEGG pathway mlt00520
Organism: Flagellimonas lutaonensis (Prokaryotes > Bacteria > Bacteroidota > Flagellimonas)
The steps and any description are KEGG's general ones. This genome's genes are matched to them by orthology.
Class: Metabolism > Glycan biosynthesis and metabolism

## GDP-Man biosynthesis, Fru-6P => GDP-Man (module M01000, complete in this genome)
(1) D-Fructose 6-phosphate <=> D-Mannose 6-phosphate. D-Mannose 6-phosphate <=> D-Fructose 6-phosphate (R00772, EC 5.3.1.8). Catalysed by mannose-6-phosphate isomerase: VC82_2271.
(2) D-Mannose 6-phosphate <=> D-Mannose 1-phosphate (R01818, EC 5.4.2.8). Catalysed by phosphomannomutase: VC82_2879.
(3) D-Mannose 1-phosphate <=> GDP-mannose. GTP + D-Mannose 1-phosphate <=> Diphosphate + GDP-mannose (R00885, EC 2.7.7.13). Catalysed by mannose-1-phosphate guanylyltransferase: VC82_817.

## UDP-GlcA/GalA biosynthesis, UDP-Glc => UDP-GlcA => UDP-GalA (module M00999, complete in this genome)
(1) UDP-glucose => UDP-glucuronate. UDP-glucose + H2O + 2 NAD+ <=> UDP-glucuronate + 2 NADH + 2 H+ (R00286, EC 1.1.1.22). Catalysed by UDPglucose 6-dehydrogenase: VC82_2515.
(2) UDP-glucuronate <=> UDP-D-galacturonate (R01385, EC 5.1.3.6). Catalysed by UDP-glucuronate 4-epimerase: VC82_2514.

## UDP-MurNAc biosynthesis, Fru-6P => UDP-MurNAc (module M00995, partly present)
(1) D-Fructose 6-phosphate => D-Glucosamine 6-phosphate. L-Glutamine + D-Fructose 6-phosphate <=> L-Glutamate + D-Glucosamine 6-phosphate (R00768, EC 2.6.1.16). Catalysed by glutamine---fructose-6-phosphate transaminase (isomerizing): VC82_1149.
(2) D-Glucosamine 6-phosphate <=> alpha-D-Glucosamine 1-phosphate. Reaction R02060. No gene is listed for this step.
(3) alpha-D-Glucosamine 1-phosphate => N-Acetyl-alpha-D-glucosamine 1-phosphate. Reaction R05332. No gene is listed for this step.
(4) N-Acetyl-alpha-D-glucosamine 1-phosphate => UDP-N-acetyl-alpha-D-glucosamine. Reaction R00416. No gene is listed for this step.
(5) UDP-N-acetyl-alpha-D-glucosamine => UDP-N-acetyl-3-(1-carboxyvinyl)-D-glucosamine. Phosphoenolpyruvate + UDP-N-acetyl-alpha-D-glucosamine <=> UDP-N-acetyl-3-(1-carboxyvinyl)-D-glucosamine + Orthophosphate (R00660, EC 2.5.1.7). Catalysed by UDP-N-acetylglucosamine 1-carboxyvinyltransferase: VC82_2578.
(6) UDP-N-acetyl-3-(1-carboxyvinyl)-D-glucosamine => UDP-N-acetylmuramate. UDP-N-acetylmuramate + NAD+ <=> UDP-N-acetyl-3-(1-carboxyvinyl)-D-glucosamine + NADH + H+ (R03191, EC 1.3.1.98). Catalysed by UDP-N-acetylmuramate dehydrogenase: VC82_2185. Alternatively: UDP-N-acetylmuramate + NADP+ <=> UDP-N-acetyl-3-(1-carboxyvinyl)-D-glucosamine + NADPH + H+ (R03192, EC 1.3.1.98). Catalysed by UDP-N-acetylmuramate dehydrogenase: VC82_2185.

## UDP-Glc biosynthesis, Glc => UDP-Glc (module M00549, partly present)
(1) alpha-D-Glucose => alpha-D-Glucose 6-phosphate. ATP + alpha-D-Glucose <=> ADP + alpha-D-Glucose 6-phosphate (R01786, EC 2.7.1.2). Catalysed by glucokinase: VC82_1983, VC82_1732. Alternatively: Polyphosphate + alpha-D-Glucose <=> Polyphosphate + alpha-D-Glucose 6-phosphate (R02189, EC 2.7.1.63). Catalysed by polyphosphate glucokinase: VC82_685.
(2) alpha-D-Glucose 6-phosphate <=> D-Glucose 1-phosphate. D-Glucose 1-phosphate <=> alpha-D-Glucose 6-phosphate (R00959, EC 5.4.2.2). Catalysed by phosphoglucomutase: VC82_80.
(3) D-Glucose 1-phosphate <=> UDP-glucose. Reaction R00289. No gene is listed for this step.

## Further reactions
1,6-Anhydro-N-acetyl-beta-muramate => N-Acetylmuramic acid 6-phosphate. ATP + 1,6-Anhydro-N-acetyl-beta-muramate + H2O <=> ADP + N-Acetylmuramic acid 6-phosphate (R12755, EC 2.7.1.170). Catalysed by anhydro-N-acetylmuramic acid kinase: VC82_240.
alpha-D-Galactose => alpha-D-Galactose 1-phosphate. ATP + alpha-D-Galactose <=> ADP + alpha-D-Galactose 1-phosphate (R01092, EC 2.7.1.6). Catalysed by galactokinase: VC82_2195.
UDP-glucose <=> UDP-alpha-D-galactose (R00291, EC 5.1.3.2). Catalysed by UDP-glucose 4-epimerase: VC82_1863.
D-Glucosamine 6-phosphate => D-Fructose 6-phosphate. D-Glucosamine 6-phosphate + H2O <=> D-Fructose 6-phosphate + Ammonia (R00765, EC 3.5.99.6). Catalysed by glucosamine-6-phosphate deaminase: VC82_236.
UDP-N-acetyl-alpha-D-glucosamine <=> UDP-N-acetyl-D-mannosamine (R00420, EC 5.1.3.14). Catalysed by UDP-N-acetylglucosamine 2-epimerase (non-hydrolysing): VC82_2506.
Chitobiose => N-Acetyl-D-glucosamine. Chitobiose + H2O <=> 2 N-Acetyl-D-glucosamine (R00022, EC 3.2.1.52). Catalysed by beta-N-acetylhexosaminidase: VC82_239, VC82_2481; hexosaminidase: VC82_416.
N-Acetylmuramic acid 6-phosphate <=> N-Acetyl-D-glucosamine 6-phosphate. (R)-Lactate + N-Acetyl-D-glucosamine 6-phosphate <=> N-Acetylmuramic acid 6-phosphate + H2O (R08555, EC 4.2.1.126). Catalysed by N-acetylmuramic acid 6-phosphate etherase: VC82_234.
alpha-D-Glucose 6-phosphate <=> beta-D-Fructose 6-phosphate (R02740, EC 5.3.1.9). Catalysed by glucose-6-phosphate isomerase: VC82_1178.
alpha-D-Glucose 6-phosphate <=> D-Fructose 6-phosphate (R13199, EC 5.3.1.9). Catalysed by glucose-6-phosphate isomerase: VC82_1178.
D-Fructose => D-Fructose 6-phosphate. ATP + D-Fructose <=> ADP + D-Fructose 6-phosphate (R00760, EC 2.7.1.4). Catalysed by fructokinase: VC82_1225.

## Other genes on the map
VC82_2505: Nucleotide sugar dehydrogenase [K02472; EC 1.1.1.336]
VC82_1862: DegT/DnrJ/EryC1/StrS aminotransferase [K13017; EC 2.6.1.98]

## Modules complete in this genome
UDP-GlcA/GalA biosynthesis, UDP-Glc => UDP-GlcA => UDP-GalA (M00999)
GDP-Man biosynthesis, Fru-6P => GDP-Man (M01000)
